Organism: Acer truncatum
Source: MapMan bin assignment (PLAZA 5.0)

Genes assigned to this bin (3):
- Atru.chr10.1561
- Atru.chr12.1981
- Atru.chr4.1681

MapMan bin: Vesicle trafficking > Golgi-ER retrograde trafficking > protein cargo receptor activities > K/HDEL-signature cargo receptor (ERD2)
Identifier: 22.2.2.4
Parent bin: Vesicle trafficking > Golgi-ER retrograde trafficking > protein cargo receptor activities
